Upstream protein: Atg4b
Organism: Mus musculus (translated from human by orthology)
Modification: phosphorylation
Evidence: text mining, prediction, high-throughput screens or automatic expansion of pathway diagrams; not curated as such by hand; the effect may be indirect

Proteins and sites reported downstream:
Atg4b: Ser34 [REACH; PMID 29165041]; Ser383 [REACH; PMID 29232556]